5-phospho-alpha-D-ribose 1-diphosphate biosynthesis in Caballeronia zhejiangensis

Class: Metabolic intermediate biosynthesis. Proteins placed by automatic annotation (unreviewed entries).

Sub-pathway: 5-phospho-alpha-D-ribose 1-diphosphate from D-ribose 5-phosphate (route I)
Step 1 of 1: ribose-phosphate diphosphokinase (EC 2.7.6.1). Genes: prs (BG60_13270, A0A656QQ26)
  D-ribose 5-phosphate + ATP = 5-phospho-alpha-D-ribose 1-diphosphate + AMP + H(+) [RHEA:15609]

Sub-pathway: 5-phospho-alpha-D-ribose 1-diphosphate from D-ribose 5-phosphate (route II)
Step 3 of 3: ribose 1,5-bisphosphate phosphokinase (EC 2.7.4.23). Genes: phnN (BG60_21970, A0A656QC26)
  alpha-D-ribose 1,5-bisphosphate + ATP = 5-phospho-alpha-D-ribose 1-diphosphate + ADP [RHEA:20109]
